Gut microbiome atlas model msp_0885: Glycolysis / Gluconeogenesis
Organism: unclassified Roseburia (metagenomic species pangenome msp_0885)
18 reactions.
The model file names no subsystems; reactions are grouped by the subsystem or pathway that their identifiers have in BiGG, VMH, KEGG or MetaCyc, so a group may be only a fragment of its pathway.

- ATP + CoA + Acetate + H+ => PPi + AMP + Acetyl-CoA in the cytosol. Acetate:CoA ligase (AMP-forming) (EC 6.2.1.1), no gene assigned.
- ATP + Oxaloacetate + H+ => ADP + CO2 + Phosphoenolpyruvate in the cytosol. ATP:oxaloacetate carboxy-lyase (transphosphorylating) (EC 4.1.1.49), no gene assigned.
- ADP + Phosphoenolpyruvate => ATP + Pyruvate in the cytosol. ATP:pyruvate O2-phosphotransferase (EC 2.7.1.40), no gene assigned.
- Pyruvate + TPP + H+ => CO2 + 2-Hydroxyethyl-ThPP in the cytosol. pyruvate:thiamin diphosphate acetaldehydetransferase (EC 1.2.4.1, 2.2.1.6, 4.1.1.1), no gene assigned.
- NADH + Pyruvate + H+ => NAD + L-Lactate in the cytosol. (S)-Lactate:NAD+ oxidoreductase (EC 1.1.1.27), no gene assigned.
- CoA + Pyruvate + 2 Oxidizedferredoxin => CO2 + Acetyl-CoA + 2 H+ + 2 Reducedferredoxin in the cytosol. pyruvate:ferredoxin 2-oxidoreductase (CoA-acetylating) (EC 1.2.7.1), no gene assigned.
- 2-Phospho-D-glycerate <=> H2O + Phosphoenolpyruvate in the cytosol. 2-Phospho-D-glycerate hydro-lyase (EC 4.2.1.11), no gene assigned.
- NAD + Ethanol <=> NADH + H+ + Acetaldehyde in the cytosol. Ethanol:NAD+ oxidoreductase (EC 1.1.1.1, 1.1.1.71), no gene assigned.
- Glucose-1-phosphate <=> D-glucose-6-phosphate in the cytosol. alpha-D-Glucose 1-phosphate 1,6-phosphomutase (EC 5.4.2.2, 5.4.2.5), no gene assigned.
- D-glucose-6-phosphate <=> beta-D-Glucose 6-phosphate in the cytosol. alpha-D-Glucose 6-phosphate ketol-isomerase (EC 5.1.3.15, 5.3.1.9), no gene assigned.
- beta-D-Glucose 6-phosphate <=> D-fructose-6-phosphate in the cytosol. beta-D-Glucose 6-phosphate ketol-isomerase (EC 5.3.1.9), no gene assigned.
- Glyceraldehyde3-phosphate <=> Glycerone-phosphate in the cytosol. D-Glyceraldehyde-3-phosphate ketol-isomerase (EC 5.3.1.1), no gene assigned.
- NAD + Phosphate + Glyceraldehyde3-phosphate <=> NADH + 1,3-Bisphospho-D-glycerate in the cytosol. D-Glyceraldehyde-3-phosphate:NAD+ oxidoreductase(phosphorylating) (EC 1.2.1.12, 1.2.1.13, 1.2.1.59), no gene assigned.
- ADP + 1,3-Bisphospho-D-glycerate => ATP + H+ + 3-Phosphoglycerate in the cytosol. ATP:3-phospho-D-glycerate 1-phosphotransferase (EC 2.7.2.3), no gene assigned.
- 2-Phospho-D-glycerate <=> 3-Phosphoglycerate in the cytosol. 2-Phospho-D-glycerate 2,3-phosphomutase (EC 5.4.2.1, 5.4.2.4), no gene assigned.
- D-Glucose <=> beta-D-Glucose in the cytosol. alpha-D-Glucose 1-epimerase (EC 5.1.3.3), no gene assigned.
- ATP + beta-D-Glucose => ADP + beta-D-Glucose 6-phosphate in the cytosol. ATP:D-glucose 6-phosphotransferase (EC 2.7.1.1, 2.7.1.2), no gene assigned.
- D-Glucose + H+ + Protein N-pros-phosphohistidine => D-glucose-6-phosphate + Protein histidine in the cytosol. Protein-N(pai)-phosphohistidine:sugar N(pai)-phosphotransferase (EC 2.7.1.69), no gene assigned.